Organism: Olea europaea
Source: MapMan bin assignment (PLAZA 5.0)

Genes assigned to this bin (3):
- Oeu012705.2
- Oeu058437.1
- Oeu059243.2

MapMan bin: RNA biosynthesis > DNA-dependent RNA polymerase (Pol) complexes > Pol I-V shared regulatory components > subunit 12
Identifier: 15.1.6.10
Parent bin: RNA biosynthesis > DNA-dependent RNA polymerase (Pol) complexes > Pol I-V shared regulatory components
